1-deoxy-D-xylulose 5-phosphate biosynthesis in Parvularcula bermudensis HTCC2503

Class: Metabolic intermediate biosynthesis. Proteins placed by automatic annotation (unreviewed entries).

Sub-pathway: 1-deoxy-D-xylulose 5-phosphate from D-glyceraldehyde 3-phosphate and pyruvate
Step 1 of 1: 1-deoxy-D-xylulose-5-phosphate synthase (EC 2.2.1.7). Genes: dxs (PB2503_08749, E0TC12)
  D-glyceraldehyde 3-phosphate + pyruvate + H(+) = 1-deoxy-D-xylulose 5-phosphate + CO2 [RHEA:12605]
